Organism: Fusarium circinatum. Proteins placed by automatic annotation (unreviewed entries).

Member: cytochrome-c oxidase (EC 7.1.1.9). Genes: cox1 (A0A059PA94)
  4 Fe(II)-[cytochrome c] + O2 + 8 H(+)(in) = 4 Fe(III)-[cytochrome c] + 2 H2O + 4 H(+)(out) [RHEA:11436]
Other members. Genes: FCIRC_13827 (A0A8H5SQR3), FCIRC_2304 (A0A8H5UHP7)

Pathway: oxidative phosphorylation (energy metabolism) in Fusarium circinatum.
